Ascorbate and aldarate metabolism - Thermaerobacter composti
KEGG pathway tcp00053
Organism: Thermaerobacter composti (Prokaryotes > Bacteria > Clostridia > Thermaerobacter)
Derived from the reference map by orthology, which does not show that the pathway is active here.
Only part of this genome's gene assignments is listed here.
Class: Metabolism > Carbohydrate metabolism

UDP-GlcA/GalA biosynthesis, UDP-Glc => UDP-GlcA => UDP-GalA (module M00999, complete in this genome):
(1) UDP-glucose => UDP-glucuronate. UDP-glucose + H2O + 2 NAD+ <=> UDP-glucuronate + 2 NADH + 2 H+ (R00286, EC 1.1.1.22). Catalysed by UDPglucose 6-dehydrogenase: Q5761_03465.
(2) UDP-glucuronate <=> UDP-D-galacturonate (R01385, EC 5.1.3.6). Catalysed by UDP-glucuronate 4-epimerase: Q5761_02320.

Further reactions:
* Ascorbate => L-Ascorbate 6-phosphate. Protein N(pi)-phospho-L-histidine + Ascorbate <=> Protein histidine + L-Ascorbate 6-phosphate (R07671, EC 2.7.1.194). Catalysed by ascorbate PTS system EIIA or EIIAB component: Q5761_09635; ascorbate PTS system EIIB component: Q5761_09630.
* D-Glucuronolactone <=> D-Glucarate. D-Glucuronolactone + NAD+ + 2 H2O <=> D-Glucarate + NADH + H+ (R02957, EC 1.2.1.3). Catalysed by aldehyde dehydrogenase (NAD+): Q5761_07790.
* 2,5-Dioxopentanoate <=> 2-Oxoglutarate. 2,5-Dioxopentanoate + NADP+ + H2O <=> 2-Oxoglutarate + NADPH + H+ (R00264, EC 1.2.1.3). Catalysed by aldehyde dehydrogenase (NAD+): Q5761_07790.

Modules complete in this genome:
* UDP-GlcA/GalA biosynthesis, UDP-Glc => UDP-GlcA => UDP-GalA (M00999)
